Siroheme biosynthesis in Paenibacillus typhae

Class: Porphyrin-containing compound metabolism. Proteins placed by automatic annotation (unreviewed entries).

Sub-pathway: sirohydrochlorin from precorrin-2
Step 1 of 1: precorrin-2 dehydrogenase (EC 1.3.1.76). Genes: SAMN05216192_14143 (A0A1G9BSL2)
  precorrin-2 + NAD(+) = sirohydrochlorin + NADH + 2 H(+) [RHEA:15613]
